Glycerophospholipid metabolism in Halocynthiibacter namhaensis RA2 3
Subsystem of EMBL GEMs Halocynthiibacter namhaensis RA2 3, a genome-scale metabolic model of Halocynthiibacter namhaensis RA2 3. It holds 103 reactions and 11 genes.
The model file names no subsystems; reactions are grouped by the subsystem or pathway that their identifiers have in BiGG, VMH, KEGG or MetaCyc, so a group may be only a fragment of its pathway.

reaction | equation | compartment | EC | gene rule | PMID
2-acyl-glycerophospho-ethanolamine acyltransferase (n-C12:0) | 2-Acyl-sn-glycero-3-phosphoethanolamine (n-C12:0) + ATP + Dodecanoate (n-C12:0) -> AMP + Phosphatidylethanolamine (didodecanoyl, n-C12:0) + Diphosphate | cytosol | - | - | -
Acyl-(acyl carrier protein):phosphate acyltransferase (C14:0) | H+ + Myristoyl-ACP (n-C14:0ACP) + Phosphate -> Acyl carrier protein + Tetradecanoyl-phosphate (n-C14:0) | cytosol | - | - | -
Acyl-phosphate:glycerol-3-phosphate acyltransferase (C14:0) | Glycerol 3-phosphate + Tetradecanoyl-phosphate (n-C14:0) -> 1-tetradecanoyl-sn-glycerol 3-phosphate + H+ + Phosphate | cytosol | - | WP_039018745.1 | -
1-tetradecanoyl-sn-glycerol 3-phosphate O-acyltransferase (n-C14:0) | 1-tetradecanoyl-sn-glycerol 3-phosphate + Myristoyl-ACP (n-C14:0ACP) -> Acyl carrier protein + 1,2-ditetradecanoyl-sn-glycerol 3-phosphate | cytosol | 2.3.1.51 | WP_039017691.1 | -
CDP-diacylglycerol synthetase (n-C14:0) | CTP + H+ + 1,2-ditetradecanoyl-sn-glycerol 3-phosphate -> CDP-1,2-ditetradecanoylglycerol + Diphosphate | cytosol | 2.7.7.41 | WP_039017654.1 | -
Phosphatidylglycerol synthase (n-C14:0) | CDP-1,2-ditetradecanoylglycerol + Glycerol 3-phosphate -> CMP + H+ + Phosphatidylglycerophosphate (ditetradecanoyl, n-C14:0) | cytosol | - | WP_039018732.1 | -
Phosphatidylglycerol phosphate phosphatase (n-C14:0) | H2O + Phosphatidylglycerophosphate (ditetradecanoyl, n-C14:0) -> Phosphatidylglycerol (ditetradecanoyl, n-C14:0) + Phosphate | cytosol | - | WP_039018065.1 | -
Acyl-(acyl carrier protein):phosphate acyltransferase (C14:1) | H+ + Phosphate + Cis-tetradec-7-enoyl-[acyl-carrier protein] (n-C14:1) -> Acyl carrier protein + Tetradecanoyl-phosphate (n-C14:1) | cytosol | - | - | -
Acyl-phosphate:glycerol-3-phosphate acyltransferase (C14:1) | Glycerol 3-phosphate + Tetradecanoyl-phosphate (n-C14:1) -> 1-tetradec-7-enoyl-sn-glycerol 3-phosphate + H+ + Phosphate | cytosol | - | WP_039018745.1 | -
1-tetradec-7-enoyl-sn-glycerol 3-phosphate O-acyltransferase (n-C14:1) | 1-tetradec-7-enoyl-sn-glycerol 3-phosphate + Cis-tetradec-7-enoyl-[acyl-carrier protein] (n-C14:1) -> Acyl carrier protein + 1,2-ditetradec-7-enoyl-sn-glycerol 3-phosphate | cytosol | 2.3.1.51 | WP_039017691.1 | -
CDP-diacylglycerol synthetase (n-C14:1) | CTP + H+ + 1,2-ditetradec-7-enoyl-sn-glycerol 3-phosphate -> CDP-1,2-ditetradec-7-enoylglycerol + Diphosphate | cytosol | 2.7.7.41 | WP_039017654.1 | -
Phosphatidylglycerol synthase (n-C14:1) | CDP-1,2-ditetradec-7-enoylglycerol + Glycerol 3-phosphate -> CMP + H+ + Phosphatidylglycerophosphate (ditetradec-7-enoyl, n-C14:1) | cytosol | - | WP_039018732.1 | -
Phosphatidylglycerol phosphate phosphatase (n-C14:1) | H2O + Phosphatidylglycerophosphate (ditetradec-7-enoyl, n-C14:1) -> Phosphatidylglycerol (ditetradec-7-enoyl, n-C14:1) + Phosphate | cytosol | - | WP_039018065.1 | -
Phosphatidylserine syntase (n-C14:1) | CDP-1,2-ditetradec-7-enoylglycerol + L-Serine -> CMP + H+ + Phosphatidylserine (ditetradec-7-enoyl, n-C14:1) | cytosol | - | - | -
Phosphatidylserine decarboxylase (n-C14:1) | H+ + Phosphatidylserine (ditetradec-7-enoyl, n-C14:1) -> CO2 + Phosphatidylethanolamine (ditetradec-7-enoyl, n-C14:1) | cytosol | - | - | -
Diacylglycerol kinase (n-C12:0) | 1,2-Diacyl-sn-glycerol (didodecanoyl, n-C12:0) + ATP -> ADP + H+ + 1,2-didodecanoyl-sn-glycerol 3-phosphate | cytosol | - | WP_039017133.1 | -
CDP-diacylglycerol synthetase (n-C12:0) | CTP + H+ + 1,2-didodecanoyl-sn-glycerol 3-phosphate -> CDP-1,2-didodecanoylglycerol + Diphosphate | cytosol | 2.7.7.41 | WP_039017654.1 | -
Phosphatidylglycerol synthase (n-C12:0) | CDP-1,2-didodecanoylglycerol + Glycerol 3-phosphate -> CMP + H+ + Phosphatidylglycerophosphate (didodecanoyl, n-C12:0) | cytosol | 2.7.8.5 | WP_039018732.1 | -
Phosphatidylglycerol phosphate phosphatase (n-C14:0) | H2O + Phosphatidylglycerophosphate (didodecanoyl, n-C12:0) -> Phosphatidylglycerol (didodecanoyl, n-C12:0) + Phosphate | cytosol | 3.1.3.27 | WP_039018065.1 | -
Diacylglycerol kinase (n-C14:0) | 1,2-Diacyl-sn-glycerol (ditetradecanoyl, n-C14:0) + ATP -> ADP + H+ + 1,2-ditetradecanoyl-sn-glycerol 3-phosphate | cytosol | - | WP_039017133.1 | -
Diacylglycerol kinase (n-C14:1) | 1,2-Diacyl-sn-glycerol (ditetradec-7-enoyl, n-C14:1) + ATP -> ADP + H+ + 1,2-ditetradec-7-enoyl-sn-glycerol 3-phosphate | cytosol | - | WP_039017133.1 | -
Glycerophosphodiester phosphodiesterase (Glycerophosphocholine) | Sn-Glycero-3-phosphocholine + H2O -> Choline + Glycerol 3-phosphate + H+ | cytosol | 3.1.4.46 | WP_039018771.1 | -
Glycerol-3-phosphate acyltransferase (C12:0) | Dodecanoyl-ACP (n-C12:0ACP) + Glycerol 3-phosphate -> 1-dodecanoyl-sn-glycerol 3-phosphate + Acyl carrier protein | cytosol | 2.3.1.15 | WP_052245314.1 | -
1-tetradecanoyl-sn-glycerol 3-phosphate O-acyltransferase (n-C12:0) | 1-dodecanoyl-sn-glycerol 3-phosphate + Dodecanoyl-ACP (n-C12:0ACP) -> Acyl carrier protein + 1,2-didodecanoyl-sn-glycerol 3-phosphate | cytosol | 2.3.1.51 | WP_039017691.1 | -
Glycerol-3-phosphate acyltransferase (C16:0) | Glycerol 3-phosphate + Palmitoyl-ACP (n-C16:0ACP) -> 1-hexadecanoyl-sn-glycerol 3-phosphate + Acyl carrier protein | cytosol | 2.3.1.15 | WP_052245314.1 | -
1-hexadecanoyl-sn-glycerol 3-phosphate O-acyltransferase (n-C16:0) | 1-hexadecanoyl-sn-glycerol 3-phosphate + Palmitoyl-ACP (n-C16:0ACP) -> Acyl carrier protein + 1,2-dihexadecanoyl-sn-glycerol 3-phosphate | cytosol | 2.3.1.51 | WP_039017691.1 | -
CDP-diacylglycerol synthetase (n-C16:0) | CTP + H+ + 1,2-dihexadecanoyl-sn-glycerol 3-phosphate -> CDP-1,2-dihexadecanoylglycerol + Diphosphate | cytosol | 2.7.7.41 | WP_039017654.1 | -
Phosphatidylglycerol synthase (n-C16:0) | CDP-1,2-dihexadecanoylglycerol + Glycerol 3-phosphate -> CMP + H+ + Phosphatidylglycerophosphate (dihexadecanoyl, n-C16:0) | cytosol | 2.7.8.5 | WP_039018732.1 | -
Phosphatidylglycerol phosphate phosphatase (n-C16:0) | H2O + Phosphatidylglycerophosphate (dihexadecanoyl, n-C16:0) -> Phosphatidylglycerol (dihexadecanoyl, n-C16:0) + Phosphate | cytosol | 3.1.3.27 | WP_039018065.1 | -
Phosphatidylserine syntase (n-C16:0) | CDP-1,2-dihexadecanoylglycerol + L-Serine -> CMP + H+ + Phosphatidylserine (dihexadecanoyl, n-C16:0) | cytosol | 2.7.8.8 | - | -
Phosphatidylserine decarboxylase (n-C16:0) | H+ + Phosphatidylserine (dihexadecanoyl, n-C16:0) -> CO2 + Phosphatidylethanolamine (dihexadecanoyl, n-C16:0) | cytosol | 4.1.1.65 | - | -
Glycerol-3-phosphate acyltransferase (C16:1) | Glycerol 3-phosphate + Cis-hexadec-9-enoyl-[acyl-carrier protein] (n-C16:1) -> 1-hexadec-9-enoyl-sn-glycerol 3-phosphate + Acyl carrier protein | cytosol | 2.3.1.15 | WP_052245314.1 | -
1-hexadec-7-enoyl-sn-glycerol 3-phosphate O-acyltransferase (n-C16:1) | 1-hexadec-9-enoyl-sn-glycerol 3-phosphate + Cis-hexadec-9-enoyl-[acyl-carrier protein] (n-C16:1) -> Acyl carrier protein + 1,2-dihexadec-9-enoyl-sn-glycerol 3-phosphate | cytosol | 2.3.1.51 | WP_039017691.1 | -
CDP-diacylglycerol synthetase (n-C16:1) | CTP + H+ + 1,2-dihexadec-9-enoyl-sn-glycerol 3-phosphate -> CDP-1,2-dihexadec-9-enoylglycerol + Diphosphate | cytosol | 2.7.7.41 | WP_039017654.1 | -
Phosphatidylglycerol synthase (n-C16:1) | CDP-1,2-dihexadec-9-enoylglycerol + Glycerol 3-phosphate -> CMP + H+ + Phosphatidylglycerophosphate (dihexadec-9-enoyl, n-C16:1) | cytosol | 2.7.8.5 | WP_039018732.1 | -
Phosphatidylglycerol phosphate phosphatase (n-C16:1) | H2O + Phosphatidylglycerophosphate (dihexadec-9-enoyl, n-C16:1) -> Phosphatidylglycerol (dihexadec-9-enoyl, n-C16:1) + Phosphate | cytosol | 3.1.3.27 | WP_039018065.1 | -
Glycerol-3-phosphate acyltransferase (C18:0) | Glycerol 3-phosphate + Octadecanoyl-ACP (n-C18:0ACP) -> 1-octadecanoyl-sn-glycerol 3-phosphate + Acyl carrier protein | cytosol | 2.3.1.15 | WP_052245314.1 | -
1-octadecanoyl-sn-glycerol 3-phosphate O-acyltransferase (n-C18:0) | 1-octadecanoyl-sn-glycerol 3-phosphate + Octadecanoyl-ACP (n-C18:0ACP) -> Acyl carrier protein + 1,2-dioctadecanoyl-sn-glycerol 3-phosphate | cytosol | 2.3.1.51 | WP_039017691.1 | -
CDP-diacylglycerol synthetase (n-C18:0) | CTP + H+ + 1,2-dioctadecanoyl-sn-glycerol 3-phosphate -> CDP-1,2-dioctadecanoylglycerol + Diphosphate | cytosol | 2.7.7.41 | WP_039017654.1 | -
Phosphatidylglycerol synthase (n-C18:0) | CDP-1,2-dioctadecanoylglycerol + Glycerol 3-phosphate -> CMP + H+ + Phosphatidylglycerophosphate (dioctadecanoyl, n-C18:0) | cytosol | 2.7.8.5 | WP_039018732.1 | -
Phosphatidylglycerol phosphate phosphatase (n-C18:0) | H2O + Phosphatidylglycerophosphate (dioctadecanoyl, n-C18:0) -> Phosphatidylglycerol (dioctadecanoyl, n-C18:0) + Phosphate | cytosol | 3.1.3.27 | WP_039018065.1 | -
Phosphatidylserine syntase (n-C18:0) | CDP-1,2-dioctadecanoylglycerol + L-Serine -> CMP + H+ + Phosphatidylserine (dioctadecanoyl, n-C18:0) | cytosol | 2.7.8.8 | - | -
Phosphatidylserine decarboxylase (n-C18:0) | H+ + Phosphatidylserine (dioctadecanoyl, n-C18:0) -> CO2 + Phosphatidylethanolamine (dioctadecanoyl, n-C18:0) | cytosol | 4.1.1.65 | - | -
Glycerol-3-phosphate acyltransferase (C18:1) | Glycerol 3-phosphate + Cis-octadec-11-enoyl-[acyl-carrier protein] (n-C18:1) -> 1-octadec-11-enoyl-sn-glycerol 3-phosphate + Acyl carrier protein | cytosol | 2.3.1.15 | WP_052245314.1 | -
1-octadec-7-enoyl-sn-glycerol 3-phosphate O-acyltransferase (n-C18:1) | 1-octadec-11-enoyl-sn-glycerol 3-phosphate + Cis-octadec-11-enoyl-[acyl-carrier protein] (n-C18:1) -> Acyl carrier protein + 1,2-dioctadec-11-enoyl-sn-glycerol 3-phosphate | cytosol | 2.3.1.51 | WP_039017691.1 | -
CDP-diacylglycerol synthetase (n-C18:1) | CTP + H+ + 1,2-dioctadec-11-enoyl-sn-glycerol 3-phosphate -> CDP-1,2-dioctadec-11-enoylglycerol + Diphosphate | cytosol | 2.7.7.41 | WP_039017654.1 | -
Phosphatidylglycerol synthase (n-C18:1) | CDP-1,2-dioctadec-11-enoylglycerol + Glycerol 3-phosphate -> CMP + H+ + Phosphatidylglycerophosphate (dioctadec-11-enoyl, n-C18:1) | cytosol | 2.7.8.5 | WP_039018732.1 | -
Phosphatidylglycerol phosphate phosphatase (n-C18:1) | H2O + Phosphatidylglycerophosphate (dioctadec-11-enoyl, n-C18:1) -> Phosphatidylglycerol (dioctadec-11-enoyl, n-C18:1) + Phosphate | cytosol | 3.1.3.27 | WP_039018065.1 | -
Glycerol-3-phosphate dehydrogenase (NAD) | Glycerol 3-phosphate + Nicotinamide adenine dinucleotide <-> Dihydroxyacetone phosphate + H+ + Nicotinamide adenine dinucleotide - reduced | cytosol | 1.1.1.94 | WP_039018464.1 or WP_039020095.1 | -
Glycerophosphodiester phosphodiesterase (Glycerophosphoserine) | Glycerophosphoserine + H2O -> Glycerol 3-phosphate + H+ + L-Serine | cytosol | 3.1.4.46 | WP_039018771.1 | -
Glycerophosphodiester phosphodiesterase (Glycerophosphoinositol) | Sn-Glycero-3-phospho-1-inositol + H2O -> Glycerol 3-phosphate + H+ + Myo-Inositol | cytosol | 3.1.4.44 | WP_039018771.1 | -
Lysophospholipase L2 (2-acylglycerophosphotidate, n-C16:0) | 2-hexadecanoyl-sn-glycerol 3-phosphate + H2O -> Glycerol 3-phosphate + 2 H+ + Hexadecanoate (n-C16:0) | cytosol | 3.1.1.5 | WP_039019552.1 | -
Lysophospholipase L2 (2-acylglycerophosphotidate, n-C16:1) | 2-hexadec-9-enoyl-sn-glycerol 3-phosphate + H2O -> Glycerol 3-phosphate + 2 H+ + Hexadecenoate (n-C16:1) | cytosol | - | WP_039019552.1 | -
2-acyl-glycerophospho-ethanolamine acyltransferase (n-C16:1) | 2-Acyl-sn-glycero-3-phosphoethanolamine (n-C16:1) + ATP + Hexadecenoate (n-C16:1) -> AMP + Phosphatidylethanolamine (dihexadec-9enoyl, n-C16:1) + Diphosphate | cytosol | - | - | -
Lysophospholipase L2 (2-acylglycerophosphotidate, n-C18:0) | 2-octadecanoyl-sn-glycerol 3-phosphate + H2O -> Glycerol 3-phosphate + 2 H+ + Octadecanoate (n-C18:0) | cytosol | 3.1.1.5 | WP_039019552.1 | -
2-acyl-glycerophospho-ethanolamine acyltransferase (n-C18:0) | 2-Acyl-sn-glycero-3-phosphoethanolamine (n-C18:0) + ATP + Octadecanoate (n-C18:0) -> AMP + Phosphatidylethanolamine (dioctadecanoyl, n-C18:0) + Diphosphate | cytosol | 2.3.1.40 | - | -
Lysophospholipase L2 (2-acylglycerophosphotidate, n-C18:1) | 2-octadec-11-enoyl-sn-glycerol 3-phosphate + H2O -> Glycerol 3-phosphate + 2 H+ + Octadecenoate (n-C18:1) | cytosol | - | WP_039019552.1 | -
2-acyl-glycerophospho-ethanolamine acyltransferase (n-C18:1) | 2-Acyl-sn-glycero-3-phosphoethanolamine (n-C18:1) + ATP + Octadecenoate (n-C18:1) -> AMP + Phosphatidylethanolamine (dioctadec-11-enoyl, n-C18:1) + Diphosphate | cytosol | - | - | -
Lysophospholipase L2 (2-acylglycerophosphoethanolamine, n-C14:1) | 2-Acyl-sn-glycero-3-phosphoethanolamine (n-C14:1) + H2O -> Sn-Glycero-3-phosphoethanolamine + H+ + Tetradecenoate (n-C14:1) | cytosol | - | WP_039019552.1 | -
Glycerophosphodiester phosphodiesterase (Glycerophosphoethanolamine) | Sn-Glycero-3-phosphoethanolamine + H2O -> Ethanolamine + Glycerol 3-phosphate + H+ | cytosol | 3.1.4.46 | WP_039018771.1 | -
2-acyl-glycerophospho-ethanolamine acyltransferase (n-C14:1) | 2-Acyl-sn-glycero-3-phosphoethanolamine (n-C14:1) + ATP + Tetradecenoate (n-C14:1) -> AMP + Phosphatidylethanolamine (ditetradec-7-enoyl, n-C14:1) + Diphosphate | cytosol | - | - | -
Lysophospholipase L2 (2-acylglycerophosphoethanolamine, n-C16:0) | 2-Acyl-sn-glycero-3-phosphoethanolamine (n-C16:0) + H2O -> Sn-Glycero-3-phosphoethanolamine + H+ + Hexadecanoate (n-C16:0) | cytosol | 3.1.1.5 | WP_039019552.1 | -
Lysophospholipase L2 (2-acylglycerophosphoethanolamine, n-C18:0) | 2-Acyl-sn-glycero-3-phosphoethanolamine (n-C18:0) + H2O -> Sn-Glycero-3-phosphoethanolamine + H+ + Octadecanoate (n-C18:0) | cytosol | 3.1.1.5 | WP_039019552.1 | -
Lysophospholipase L2 (2-acylglycerophosphoglycerol, n-C14:0) | 2-Acyl-sn-glycero-3-phosphoglycerol (n-C14:0) + H2O -> Glycerophosphoglycerol + H+ + Tetradecanoate (n-C14:0) | cytosol | - | WP_039019552.1 | -
Glycerophosphodiester phosphodiesterase (Glycerophosphoglycerol) | Glycerophosphoglycerol + H2O -> Glycerol + Glycerol 3-phosphate + H+ | cytosol | 3.1.4.46 | WP_039018771.1 | -
2-acyl-glycerophospho-ethanolamine acyltransferase (n-C14:0) | 2-Acyl-sn-glycero-3-phosphoethanolamine (n-C14:0) + ATP + Tetradecanoate (n-C14:0) -> AMP + Phosphatidylethanolamine (ditetradecanoyl, n-C14:0) + Diphosphate | cytosol | - | - | -
Lysophospholipase L2 (2-acylglycerophosphoglycerol, n-C16:0) | 2-Acyl-sn-glycero-3-phosphoglycerol (n-C16:0) + H2O -> Glycerophosphoglycerol + H+ + Hexadecanoate (n-C16:0) | cytosol | - | WP_039019552.1 | -
Lysophospholipase L2 (2-acylglycerophosphoglycerol, n-C16:1) | 2-Acyl-sn-glycero-3-phosphoglycerol (n-C16:1) + H2O -> Glycerophosphoglycerol + H+ + Hexadecenoate (n-C16:1) | cytosol | - | WP_039019552.1 | -
Lysophospholipase L2 (2-acylglycerophosphoglycerol, n-C18:0) | 2-Acyl-sn-glycero-3-phosphoglycerol (n-C18:0) + H2O -> Glycerophosphoglycerol + H+ + Octadecanoate (n-C18:0) | cytosol | - | WP_039019552.1 | -
Lysophospholipase L2 (2-acylglycerophosphoglycerol, n-C18:1) | 2-Acyl-sn-glycero-3-phosphoglycerol (n-C18:1) + H2O -> Glycerophosphoglycerol + H+ + Octadecenoate (n-C18:1) | cytosol | - | WP_039019552.1 | -
Phosphatidate phosphatase (periplasmic, n-C14:0) | H2O + 1,2-ditetradecanoyl-sn-glycerol 3-phosphate -> 1,2-Diacyl-sn-glycerol (ditetradecanoyl, n-C14:0) + Phosphate | periplasm | - | - | -
Phosphatidylglycerol phosphate phosphatase (periplasm, n-C14:0) | H2O + Phosphatidylglycerophosphate (didodecanoyl, n-C12:0) -> Phosphatidylglycerol (didodecanoyl, n-C12:0) + Phosphate | periplasm | 3.1.3.27 | WP_039018065.1 | -
Cardiolipin synthase (periplasmic, n-C12:0) | 2 Phosphatidylglycerol (didodecanoyl, n-C12:0) <-> Cardiolipin (tetradodecanoyl, n-C12:0) + Glycerol | periplasm | - | - | -
Cardiolipin hydrolase (periplasm, n-C12:0) | Cardiolipin (tetradodecanoyl, n-C12:0) + H2O -> H+ + 1,2-didodecanoyl-sn-glycerol 3-phosphate + Phosphatidylglycerol (didodecanoyl, n-C12:0) | periplasm | - | - | -
Phosphatidate phosphatase (periplasmic, n-C12:0) | H2O + 1,2-didodecanoyl-sn-glycerol 3-phosphate -> 1,2-Diacyl-sn-glycerol (didodecanoyl, n-C12:0) + Phosphate | periplasm | - | - | -
Phospholipase A2 (phosphatidylglycerol, n-C12:0) (periplasm) | H2O + Phosphatidylglycerol (didodecanoyl, n-C12:0) -> 1-Acyl-sn-glycero-3-phosphoglycerol (n-C12:0) + Dodecanoate (n-C12:0) + H+ | periplasm | - | - | -
Lysophospholipase L1 (2-acylglycerophosphoglycerol, n-C12:0) (periplasm) | 1-Acyl-sn-glycero-3-phosphoglycerol (n-C12:0) + H2O -> Dodecanoate (n-C12:0) + Glycerophosphoglycerol + H+ | periplasm | - | - | -
Cardiolipin synthase (periplasmic, n-C14:1) | 2 Phosphatidylglycerol (ditetradec-7-enoyl, n-C14:1) <-> Cardiolipin (tetratetradec-7-enoyl, n-C14:1) + Glycerol | periplasm | - | - | -
Cardiolipin hydrolase (periplasm, n-C14:1) | Cardiolipin (tetratetradec-7-enoyl, n-C14:1) + H2O -> H+ + 1,2-ditetradec-7-enoyl-sn-glycerol 3-phosphate + Phosphatidylglycerol (ditetradec-7-enoyl, n-C14:1) | periplasm | - | - | -
Phosphatidate phosphatase (periplasmic, n-C14:1) | H2O + 1,2-ditetradec-7-enoyl-sn-glycerol 3-phosphate -> 1,2-Diacyl-sn-glycerol (ditetradec-7-enoyl, n-C14:1) + Phosphate | periplasm | - | - | -
Phosphatidylglycerol phosphate phosphatase (periplasm, n-C14:0) | H2O + Phosphatidylglycerophosphate (ditetradecanoyl, n-C14:0) -> Phosphatidylglycerol (ditetradecanoyl, n-C14:0) + Phosphate | periplasm | - | WP_039018065.1 | -
Phospholipase A1 (phosphatidylglycerol, n-C14:0) (periplasm) | H2O + Phosphatidylglycerol (ditetradecanoyl, n-C14:0) -> 2-Acyl-sn-glycero-3-phosphoglycerol (n-C14:0) + H+ + Tetradecanoate (n-C14:0) | periplasm | - | - | -
Phosphatidylglycerol phosphate phosphatase (periplasm, n-C14:1) | H2O + Phosphatidylglycerophosphate (ditetradec-7-enoyl, n-C14:1) -> Phosphatidylglycerol (ditetradec-7-enoyl, n-C14:1) + Phosphate | periplasm | - | WP_039018065.1 | -
Phosphatidylglycerol phosphate phosphatase (periplasm, n-C16:0) | H2O + Phosphatidylglycerophosphate (dihexadecanoyl, n-C16:0) -> Phosphatidylglycerol (dihexadecanoyl, n-C16:0) + Phosphate | periplasm | 3.1.3.27 | WP_039018065.1 | -
Phospholipase A1 (phosphatidylglycerol, n-C16:0) (periplasm) | H2O + Phosphatidylglycerol (dihexadecanoyl, n-C16:0) -> 2-Acyl-sn-glycero-3-phosphoglycerol (n-C16:0) + H+ + Hexadecanoate (n-C16:0) | periplasm | - | - | -
Phosphatidylglycerol phosphate phosphatase (periplasm, n-C16:1) | H2O + Phosphatidylglycerophosphate (dihexadec-9-enoyl, n-C16:1) -> Phosphatidylglycerol (dihexadec-9-enoyl, n-C16:1) + Phosphate | periplasm | 3.1.3.27 | WP_039018065.1 | -
Phospholipase A1 (phosphatidylglycerol, n-C16:1) (periplasm) | H2O + Phosphatidylglycerol (dihexadec-9-enoyl, n-C16:1) -> 2-Acyl-sn-glycero-3-phosphoglycerol (n-C16:1) + H+ + Hexadecenoate (n-C16:1) | periplasm | - | - | -
Phosphatidylglycerol phosphate phosphatase (periplasm, n-C18:0) | H2O + Phosphatidylglycerophosphate (dioctadecanoyl, n-C18:0) -> Phosphatidylglycerol (dioctadecanoyl, n-C18:0) + Phosphate | periplasm | 3.1.3.27 | WP_039018065.1 | -
Phospholipase A1 (phosphatidylglycerol, n-C18:0) (periplasm) | H2O + Phosphatidylglycerol (dioctadecanoyl, n-C18:0) -> 2-Acyl-sn-glycero-3-phosphoglycerol (n-C18:0) + H+ + Octadecanoate (n-C18:0) | periplasm | - | - | -
Phosphatidylglycerol phosphate phosphatase (periplasm, n-C18:1) | H2O + Phosphatidylglycerophosphate (dioctadec-11-enoyl, n-C18:1) -> Phosphatidylglycerol (dioctadec-11-enoyl, n-C18:1) + Phosphate | periplasm | 3.1.3.27 | WP_039018065.1 | -
Phospholipase A1 (phosphatidylglycerol, n-C18:1) (periplasm) | H2O + Phosphatidylglycerol (dioctadec-11-enoyl, n-C18:1) -> 2-Acyl-sn-glycero-3-phosphoglycerol (n-C18:1) + H+ + Octadecenoate (n-C18:1) | periplasm | - | - | -
Phospholipase A1 (phosphatidate, n-C16:0) (periplasm) | H2O + 1,2-dihexadecanoyl-sn-glycerol 3-phosphate -> 2-hexadecanoyl-sn-glycerol 3-phosphate + Hexadecanoate (n-C16:0) | periplasm | 3.1.1.32 | - | -
Phospholipase A1 (phosphatidate, n-C16:1) (periplasm) | H2O + 1,2-dihexadec-9-enoyl-sn-glycerol 3-phosphate -> 2-hexadec-9-enoyl-sn-glycerol 3-phosphate + Hexadecenoate (n-C16:1) | periplasm | - | - | -
Phospholipase A1 (phosphatidate, n-C18:0) (periplasm) | H2O + 1,2-dioctadecanoyl-sn-glycerol 3-phosphate -> 2-octadecanoyl-sn-glycerol 3-phosphate + Octadecanoate (n-C18:0) | periplasm | 3.1.1.32 | - | -
Phospholipase A1 (phosphatidate, n-C18:1) (periplasm) | H2O + 1,2-dioctadec-11-enoyl-sn-glycerol 3-phosphate -> 2-octadec-11-enoyl-sn-glycerol 3-phosphate + Octadecenoate (n-C18:1) | periplasm | - | - | -
Phospholipase A1 (phosphatidylethanolamine, n-C12:0) (periplasm) | H2O + Phosphatidylethanolamine (didodecanoyl, n-C12:0) -> 2-Acyl-sn-glycero-3-phosphoethanolamine (n-C12:0) + Dodecanoate (n-C12:0) + H+ | periplasm | - | - | -
Phospholipase A1 (phosphatidylethanolamine, n-C14:0) (periplasm) | H2O + Phosphatidylethanolamine (ditetradecanoyl, n-C14:0) -> 2-Acyl-sn-glycero-3-phosphoethanolamine (n-C14:0) + H+ + Tetradecanoate (n-C14:0) | periplasm | - | - | -
Phospholipase A1 (phosphatidylethanolamine, n-C14:1) (periplasm) | H2O + Phosphatidylethanolamine (ditetradec-7-enoyl, n-C14:1) -> 2-Acyl-sn-glycero-3-phosphoethanolamine (n-C14:1) + H+ + Tetradecenoate (n-C14:1) | periplasm | - | - | -
Phospholipase A1 (phosphatidylethanolamine, n-C16:0) (periplasm) | H2O + Phosphatidylethanolamine (dihexadecanoyl, n-C16:0) -> 2-Acyl-sn-glycero-3-phosphoethanolamine (n-C16:0) + H+ + Hexadecanoate (n-C16:0) | periplasm | 3.1.1.32 | - | -
Phospholipase A1 (phosphatidylethanolamine, n-C16:1) (periplasm) | H2O + Phosphatidylethanolamine (dihexadec-9enoyl, n-C16:1) -> 2-Acyl-sn-glycero-3-phosphoethanolamine (n-C16:1) + H+ + Hexadecenoate (n-C16:1) | periplasm | - | - | -
Phospholipase A1 (phosphatidylethanolamine, n-C18:0) (periplasm) | H2O + Phosphatidylethanolamine (dioctadecanoyl, n-C18:0) -> 2-Acyl-sn-glycero-3-phosphoethanolamine (n-C18:0) + H+ + Octadecanoate (n-C18:0) | periplasm | 3.1.1.32 | - | -
Phospholipase A1 (phosphatidylethanolamine, n-C18:1) (periplasm) | H2O + Phosphatidylethanolamine (dioctadec-11-enoyl, n-C18:1) -> 2-Acyl-sn-glycero-3-phosphoethanolamine (n-C18:1) + H+ + Octadecenoate (n-C18:1) | periplasm | - | - | -
Sulfite reductase | 5 H+ + 3 Nicotinamide adenine dinucleotide - reduced + Sulfite -> 3 H2O + Hydrogen sulfide + 3 Nicotinamide adenine dinucleotide | cytosol | - | - | -

Genes: WP_039017691.1, WP_039018745.1, WP_039017133.1, WP_039017654.1, WP_052245314.1, WP_039018464.1, WP_039020095.1, WP_039018771.1, WP_039019552.1, WP_039018065.1, WP_039018732.1